# Nucleotide excision repair - Natronomonas halophila
KEGG pathway nho03420
Organism: Natronomonas halophila (Prokaryotes > Archaea > Methanobacteriota > Natronomonas)
Derived from the reference map by orthology, which does not show that the pathway is active here.
Only part of this genome's gene assignments is listed here.
Class: Genetic Information Processing > Replication and repair

Nucleotide excision repair (NER) is a mechanism to recognize and repair bulky DNA damage caused by compounds, environmental carcinogens, and exposure to UV-light. In humans hereditary defects in the NER pathway are linked to at least three diseases: xeroderma pigmentosum (XP), Cockayne syndrome (CS), and trichothiodystrophy (TTD). The repair of damaged DNA involves at least 30 polypeptides within two different sub-pathways of NER known as transcription-coupled repair (TCR-NER) and global genome repair (GGR-NER). TCR refers to the expedited repair of lesions located in the actively transcribed strand of genes by RNA polymerase II (RNAP II). In GGR-NER the first step of damage recognition involves XPC-hHR23B complex together with XPE complex (in prokaryotes, uvrAB complex). The following steps of GGR-NER and TCR-NER are similar.

Genes:
ligA (HWV23_08450): DNA ligase (NAD+) [K01972; EC 6.5.1.2]
uvrA (HWV23_09240): excinuclease ABC subunit A [K03701]
uvrB (HWV23_08750): excinuclease ABC subunit B [K03702]
HWV23_07310: single-stranded DNA binding protein [K07466]
